Thiamine metabolism - Plasmodium gaboni
KEGG pathway pgab00730
Organism: Plasmodium gaboni (Eukaryotes > Protists > Alveolates > Apicomplexans)
The steps and any description are KEGG's general ones. This genome's genes are matched to them by orthology.
Only part of this genome's gene assignments is listed here.
Class: Metabolism > Metabolism of cofactors and vitamins

## Thiamine salvage pathway, HMP/HET => TMP (module M00899, partly present)
Step 1: 5-(2-Hydroxyethyl)-4-methylthiazole => 4-Methyl-5-(2-phosphooxyethyl)thiazole. ATP + 5-(2-Hydroxyethyl)-4-methylthiazole <=> ADP + 4-Methyl-5-(2-phosphooxyethyl)thiazole (R04448, EC 2.7.1.50). Catalysed by hydroxyethylthiazole kinase: PGSY75_1239600.
Step 2: New starting compound: 4-Amino-5-hydroxymethyl-2-methylpyrimidine => 4-Amino-2-methyl-5-(phosphooxymethyl)pyrimidine. Reaction R03471.
Step 3: 4-Amino-2-methyl-5-(phosphooxymethyl)pyrimidine => 4-Amino-5-hydroxymethyl-2-methylpyrimidine diphosphate. Reaction R04509.
Step 4: 4-Amino-5-hydroxymethyl-2-methylpyrimidine diphosphate + 4-Methyl-5-(2-phosphooxyethyl)thiazole => Thiamin monophosphate. 4-Amino-5-hydroxymethyl-2-methylpyrimidine diphosphate + 4-Methyl-5-(2-phosphooxyethyl)thiazole <=> Diphosphate + Thiamin monophosphate (R03223, EC 2.5.1.3). Catalysed by thiamine-phosphate pyrophosphorylase: PGSY75_0614000.

## Further reactions
- 4-Amino-5-hydroxymethyl-2-methylpyrimidine diphosphate + 2-(2-Carboxy-4-methylthiazol-5-yl)ethyl phosphate => Thiamin monophosphate. 4-Amino-5-hydroxymethyl-2-methylpyrimidine diphosphate + 2-(2-Carboxy-4-methylthiazol-5-yl)ethyl phosphate <=> Thiamin monophosphate + Diphosphate + CO2 (R10712, EC 2.5.1.3). Catalysed by thiamine-phosphate pyrophosphorylase: PGSY75_0614000.
- Thiamine => Thiamin diphosphate. ATP + Thiamine <=> AMP + Thiamin diphosphate (R00619, EC 2.7.6.2). Catalysed by thiamine pyrophosphokinase: PGSY75_0924300.
- Thiamin diphosphate => Thiamin triphosphate. Thiamin diphosphate + ADP <=> Thiamin triphosphate + AMP (R11319, EC 2.7.4.3). Catalysed by adenylate kinase: PGSY75_0415600, PGSY75_0816900, PGSY75_1008900.
- D-Glyceraldehyde 3-phosphate + Pyruvate => 1-Deoxy-D-xylulose 5-phosphate. Pyruvate + D-Glyceraldehyde 3-phosphate <=> 1-Deoxy-D-xylulose 5-phosphate + CO2 (R05636, EC 2.2.1.7). Catalysed by 1-deoxy-D-xylulose-5-phosphate synthase: PGSY75_1337200.
- [Enzyme]-cysteine + L-Cysteine => [Enzyme]-S-sulfanylcysteine. [Enzyme]-cysteine + L-Cysteine <=> [Enzyme]-S-sulfanylcysteine + L-Alanine (R07460, EC 2.8.1.7). Catalysed by cysteine desulfurase: PGSY75_0727200.
